DTDP-L-rhamnose biosynthesis in Chitinibacter fontanus

Class: Carbohydrate biosynthesis. Proteins placed by automatic annotation (unreviewed entries).

Member: dTDP-4-dehydrorhamnose 3,5-epimerase (EC 5.1.3.13). Genes: rfbC (HZU75_02580, A0A7D5V872)
  dTDP-4-dehydro-6-deoxy-alpha-D-glucose = dTDP-4-dehydro-beta-L-rhamnose [RHEA:16969]
Member: dTDP-4-dehydrorhamnose reductase (EC 1.1.1.133). Genes: rfbD (HZU75_02590, A0A7D5V7U4)
  dTDP-beta-L-rhamnose + NADP(+) = dTDP-4-dehydro-beta-L-rhamnose + NADPH + H(+) [RHEA:21796]
